Ribosome - Ottowia testudinis
KEGG pathway otd03010
Organism: Ottowia testudinis (Prokaryotes > Bacteria > Betaproteobacteria > Ottowia)
Derived from the reference map by orthology, which does not show that the pathway is active here.
Class: Genetic Information Processing > Translation

Genes:
* J1M35_17350: 16S ribosomal RNA [K01977]
* J1M35_17335: 23S ribosomal RNA [K01980]
* rrf (J1M35_17330): 5S ribosomal RNA [K01985]
* rpsA (J1M35_15075): 30S ribosomal protein S1 [K02945]
* rpsB (J1M35_05870): 30S ribosomal protein S2 [K02967]
* rpsC (J1M35_19885): 30S ribosomal protein S3 [K02982]
* rpsD (J1M35_03055): 30S ribosomal protein S4 [K02986]
* rpsE (J1M35_03020): 30S ribosomal protein S5 [K02988]
* rpsF (J1M35_15385): 30S ribosomal protein S6 [K02990]
* rpsG (J1M35_19935): 30S ribosomal protein S7 [K02992]
* rpsH (J1M35_03005): 30S ribosomal protein S8 [K02994]
* rpsI (J1M35_03355): 30S ribosomal protein S9 [K02996]
* rpsJ (J1M35_19920): 30S ribosomal protein S10 [K02946]
* rpsK (J1M35_03050): 30S ribosomal protein S11 [K02948]
* rpsL (J1M35_19940): 30S ribosomal protein S12 [K02950]
* rpsM (J1M35_03045): 30S ribosomal protein S13 [K02952]
* rpsN (J1M35_03000): 30S ribosomal protein S14 [K02954]
* rpsO (J1M35_07945): 30S ribosomal protein S15 [K02956]
* rpsP (J1M35_09455): 30S ribosomal protein S16 [K02959]
* rpsQ (J1M35_19870): 30S ribosomal protein S17 [K02961]
* J1M35_15375: 30S ribosomal protein S18 [K02963]
* rpsS (J1M35_19895): 30S ribosomal protein S19 [K02965]
* rpsT (J1M35_09350): 30S ribosomal protein S20 [K02968]
* J1M35_07790: 30S ribosomal protein S21 [K02970]
* rplA (J1M35_18550): 50S ribosomal protein L1 [K02863]
* rplB (J1M35_19900): 50S ribosomal protein L2 [K02886]
* rplC (J1M35_19915): 50S ribosomal protein L3 [K02906]
* rplD (J1M35_19910): 50S ribosomal protein L4 [K02926]
* rplE (J1M35_02995): 50S ribosomal protein L5 [K02931]
* rplF (J1M35_03010): 50S ribosomal protein L6 [K02933]
* J1M35_15370: 50S ribosomal protein L9 [K02939]
* rplJ (J1M35_18545): 50S ribosomal protein L10 [K02864]
* rplK (J1M35_18555): 50S ribosomal protein L11 [K02867]
* rplL (J1M35_18540): 50S ribosomal protein L7/L12 [K02935]
* rplM (J1M35_03350): 50S ribosomal protein L13 [K02871]
* rplN (J1M35_02985): 50S ribosomal protein L14 [K02874]
* rplO (J1M35_03030): 50S ribosomal protein L15 [K02876]
* rplP (J1M35_19880): 50S ribosomal protein L16 [K02878]
* rplQ (J1M35_03065): 50S ribosomal protein L17 [K02879]
* rplR (J1M35_03015): 50S ribosomal protein L18 [K02881]
* rplS (J1M35_08895): 50S ribosomal protein L19 [K02884]
* rplT (J1M35_12530): 50S ribosomal protein L20 [K02887]
* rplU (J1M35_04190): 50S ribosomal protein L21 [K02888]
* rplV (J1M35_19890): 50S ribosomal protein L22 [K02890]
* rplW (J1M35_19905): 50S ribosomal protein L23 [K02892]
* rplX (J1M35_02990): 50S ribosomal protein L24 [K02895]
* J1M35_07055: 50S ribosomal protein L25/general stress protein Ctc [K02897]
* rpmA (J1M35_04195): 50S ribosomal protein L27 [K02899]
* rpmB (J1M35_14405): 50S ribosomal protein L28 [K02902]
* rpmC (J1M35_19875): 50S ribosomal protein L29 [K02904]
* rpmD (J1M35_03025): 50S ribosomal protein L30 [K02907]
* J1M35_16140: type
* rpmF (J1M35_12005): 50S ribosomal protein L32 [K02911]
* rpmG (J1M35_14410): 50S ribosomal protein L33 [K02913]
* rpmH (J1M35_20520): 50S ribosomal protein L34 [K02914]
* rpmI (J1M35_12535): 50S ribosomal protein L35 [K02916]
* rpmJ (J1M35_03040): 50S ribosomal protein L36 [K02919]
